# Secondary metabolism > phenolics > flavonoid biosynthesis > anthocyanidins > leucoanthocyanidin reductase

Organism: Lolium perenne
Source: MapMan bin assignment (PLAZA 5.0)

Genes assigned to this bin (1):
- V3.Lp_chr4_0G22924

Identifier: 9.2.2.10.4
Parent bin: Secondary metabolism > phenolics > flavonoid biosynthesis > anthocyanidins
